Ether lipid biosynthesis in Drosophila sechellia

Class: Glycerolipid metabolism. Proteins placed by automatic annotation (unreviewed entries).

Member: alkylglycerone-phosphate synthase (EC 2.5.1.26). Genes: Dsec\GM20165 (Dsec_GM20165, B4HRS2)
  a long chain fatty alcohol + a 1-acylglycerone 3-phosphate = a 1-O-alkylglycerone 3-phosphate + a long-chain fatty acid + H(+) [RHEA:36171]
